Organism: Aphelocoma coerulescens. Proteins placed by automatic annotation (unreviewed entries).

Other members. Genes: Cth (APHCOE_R00075, A0A7K7BNF5)

Pathway: L-cysteine biosynthesis (amino-acid biosynthesis) in Aphelocoma coerulescens.
